Organism: Stenotrophomonas maltophilia K279a. Proteins placed by automatic annotation (unreviewed entries).

Sub-pathway: 5-phospho-alpha-D-ribose 1-diphosphate from D-ribose 5-phosphate (route I)
Step 1 of 1: ribose-phosphate diphosphokinase (EC 2.7.6.1). Genes: prs (Smlt0875, B2FQ19)
  D-ribose 5-phosphate + ATP = 5-phospho-alpha-D-ribose 1-diphosphate + AMP + H(+) [RHEA:15609]

Pathway: 5-phospho-alpha-D-ribose 1-diphosphate biosynthesis (metabolic intermediate biosynthesis) in Stenotrophomonas maltophilia K279a.
